N(7)-methylguanine-tRNA biosynthesis in Pantoea deleyi

Class: tRNA modification. Proteins placed by automatic annotation (unreviewed entries).

Member: tRNA (guanine(46)-N(7))-methyltransferase (EC 2.1.1.33). Genes: trmB (FJW01_17765, A0A506PY46)
  guanosine(46) in tRNA + S-adenosyl-L-methionine = N(7)-methylguanosine(46) in tRNA + S-adenosyl-L-homocysteine [RHEA:42708]
